Pathway: Arginine biosynthesis - Micromonospora chalcea
KEGG pathway mchl00220
Organism: Micromonospora chalcea (Prokaryotes > Bacteria > Actinomycetota > Micromonospora)
Derived from the reference map by orthology, which does not show that the pathway is active here.
Class: Metabolism > Amino acid metabolism

[Ornithine-ammonia cycle (module M00978, complete in this genome)]
1) Ammonia => L-Glutamine. ATP + L-Glutamate + Ammonia <=> ADP + Orthophosphate + L-Glutamine (R00253, EC 6.3.1.2). Catalysed by glutamine synthetase: glnA (PVK74_03705), glnA (PVK74_13235), glnA (PVK74_13300), PVK74_28465.
2) L-Glutamine => Carbamoyl phosphate. 2 ATP + L-Glutamine + HCO3- + H2O <=> 2 ADP + Orthophosphate + L-Glutamate + Carbamoyl phosphate (R00575, EC 6.3.5.5). Catalysed by carbamoyl-phosphate synthase large subunit: PVK74_01510, carB (PVK74_02440); carbamoyl-phosphate synthase small subunit: carA (PVK74_02435).
3) Carbamoyl phosphate => L-Citrulline. Carbamoyl phosphate + L-Ornithine <=> Orthophosphate + L-Citrulline (R01398, EC 2.1.3.3). Catalysed by ornithine carbamoyltransferase: argF (PVK74_02635).
4) L-Citrulline => N-(L-Arginino)succinate. ATP + L-Citrulline + L-Aspartate <=> AMP + Diphosphate + N-(L-Arginino)succinate (R01954, EC 6.3.4.5). Catalysed by argininosuccinate synthase: PVK74_02645, argG (PVK74_11185).
5) N-(L-Arginino)succinate => L-Arginine. N-(L-Arginino)succinate <=> Fumarate + L-Arginine (R01086, EC 4.3.2.1). Catalysed by argininosuccinate lyase: argH (PVK74_02650), PVK74_09240.
6) L-Arginine => CO2 + Ammonia. L-Arginine + 2 H2O <=> L-Ornithine + CO2 + 2 Ammonia (R13308, EC 3.5.3.27). Catalysed by arginine dihydrolase: PVK74_16230, PVK74_20715.

[Ornithine biosynthesis, glutamate => ornithine (module M00028, complete in this genome)]
1) L-Glutamate => N-Acetyl-L-glutamate. Acetyl-CoA + L-Glutamate <=> CoA + N-Acetyl-L-glutamate (R00259, EC 2.3.1.1). Catalysed by amino-acid N-acetyltransferase: PVK74_25730; glutamate N-acetyltransferase / amino-acid N-acetyltransferase: argJ (PVK74_02620); N-acetylglutamate synthase: PVK74_16830.
2) N-Acetyl-L-glutamate => N-Acetyl-L-glutamate 5-phosphate. ATP + N-Acetyl-L-glutamate <=> ADP + N-Acetyl-L-glutamate 5-phosphate (R02649, EC 2.7.2.8). Catalysed by acetylglutamate kinase: argB (PVK74_02625).
3) N-Acetyl-L-glutamate 5-phosphate => N-Acetyl-L-glutamate 5-semialdehyde. N-Acetyl-L-glutamate 5-semialdehyde + Orthophosphate + NADP+ <=> N-Acetyl-L-glutamate 5-phosphate + NADPH + H+ (R03443, EC 1.2.1.38). Catalysed by N-acetyl-gamma-glutamyl-phosphate reductase: argC (PVK74_02615).
4) N-Acetyl-L-glutamate 5-semialdehyde => N-Acetylornithine. N-Acetylornithine + 2-Oxoglutarate <=> N-Acetyl-L-glutamate 5-semialdehyde + L-Glutamate (R02283, EC 2.6.1.11). Catalysed by acetylornithine/N-succinyldiaminopimelate aminotransferase: PVK74_02630.
5) N-Acetylornithine <=> L-Ornithine. N-Acetylornithine + L-Glutamate <=> L-Ornithine + N-Acetyl-L-glutamate (R02282, EC 2.3.1.35). Catalysed by glutamate N-acetyltransferase / amino-acid N-acetyltransferase: argJ.

[Further reactions]
- L-Arginine => L-Ornithine + Urea. L-Arginine + H2O <=> L-Ornithine + Urea (R00551, EC 3.5.3.1). Catalysed by arginase: PVK74_05485, PVK74_15615.
- L-Glutamate <=> Ammonia. L-Glutamate + NAD+ + H2O <=> 2-Oxoglutarate + Ammonia + NADH + H+ (R00243, EC 1.4.1.2). Catalysed by glutamate dehydrogenase: PVK74_15605.
- L-Glutamate <=> Ammonia. L-Glutamate + NADP+ + H2O <=> 2-Oxoglutarate + Ammonia + NADPH + H+ (R00248, EC 1.4.1.4). Catalysed by glutamate dehydrogenase (NADP+): gdhA (PVK74_04270).
- L-Arginine <=> L-Citrulline. L-Arginine + H2O <=> L-Citrulline + Ammonia (R00552, EC 3.5.3.6). Catalysed by arginine deiminase: PVK74_20645.
- L-Glutamine => Ammonia. L-Glutamine + H2O <=> L-Glutamate + Ammonia (R00256, EC 3.5.1.2, 6.3.5.5). Catalysed by carbamoyl-phosphate synthase large subunit: PVK74_01510, carB; carbamoyl-phosphate synthase small subunit: carA; phosphoribosylformylglycinamidine synthase subunit PurQ / glutaminase: purQ (PVK74_22085).
- Urea => Ammonia + HCO3-. Urea + 2 H2O <=> HCO3- + 2 Ammonia (R13420, EC 3.5.1.5). Catalysed by urease subunit alpha: PVK74_10185, PVK74_12770; urease subunit beta: PVK74_10190, PVK74_12775; urease subunit gamma: PVK74_10195, PVK74_12780.

[Modules complete in this genome]
- Ornithine biosynthesis, glutamate => ornithine (M00028)
- Arginine biosynthesis, ornithine => arginine (M00844)
- Ornithine-ammonia cycle (M00978)
